L-methionine biosynthesis via salvage pathway in Pseudolactococcus laudensis

Class: Amino-acid biosynthesis. Proteins placed by automatic annotation (unreviewed entries).

Other members. Genes: HZR21_06025 (A0A7V8N0Z4)
